A KEGG organism pathway
Organism: Lactobacillus amylolyticus (Prokaryotes > Bacteria > Bacilli > Lactobacillus)
Genes are placed on KEGG's reference pathway by orthology. The organism may not use every step.

Reaction sequence 1
(1) Pantothenate => D-4'-Phosphopantothenate. ATP + Pantothenate <=> ADP + D-4'-Phosphopantothenate (R03018, EC 2.7.1.33). Catalysed by type I pantothenate kinase: B1745_06135.
(2) D-4'-Phosphopantothenate => (R)-4'-Phosphopantothenoyl-L-cysteine. CTP + D-4'-Phosphopantothenate + L-Cysteine <=> CMP + Diphosphate + (R)-4'-Phosphopantothenoyl-L-cysteine (R04231, EC 6.3.2.5). Catalysed by phosphopantothenoylcysteine decarboxylase / phosphopantothenate---cysteine ligase: B1745_03835.
(3) (R)-4'-Phosphopantothenoyl-L-cysteine => Pantetheine 4'-phosphate. (R)-4'-Phosphopantothenoyl-L-cysteine <=> Pantetheine 4'-phosphate + CO2 (R03269, EC 4.1.1.36). Catalysed by phosphopantothenoylcysteine decarboxylase / phosphopantothenate---cysteine ligase: B1745_03835.
(4) Pantetheine 4'-phosphate <=> Dephospho-CoA. ATP + Pantetheine 4'-phosphate <=> Diphosphate + Dephospho-CoA (R03035, EC 2.7.7.3). Catalysed by pantetheine-phosphate adenylyltransferase: B1745_03940.
(5) Dephospho-CoA => CoA. ATP + Dephospho-CoA <=> ADP + CoA (R00130, EC 2.7.1.24). Catalysed by dephospho-CoA kinase: B1745_02215.

Further reactions
L-Valine <=> 3-Methyl-2-oxobutanoic acid. L-Valine + 2-Oxoglutarate <=> 3-Methyl-2-oxobutanoic acid + L-Glutamate (R01214, EC 2.6.1.42). Catalysed by branched-chain amino acid aminotransferase: B1745_07945.
CoA + Apo-[acyl-carrier protein] => Acyl-carrier protein + Adenosine 3',5'-bisphosphate. CoA + Apo-[acyl-carrier protein] <=> Adenosine 3',5'-bisphosphate + Acyl-carrier protein (R01625, EC 2.7.8.7). Catalysed by holo-[acyl-carrier protein] synthase: B1745_01175.
Pantetheine => Pantetheine 4'-phosphate. ATP + Pantetheine <=> ADP + Pantetheine 4'-phosphate (R02971, EC 2.7.1.33). Catalysed by type I pantothenate kinase: B1745_06135.
N-((R)-Pantothenoyl)-L-cysteine => (R)-4'-Phosphopantothenoyl-L-cysteine. ATP + N-((R)-Pantothenoyl)-L-cysteine <=> ADP + (R)-4'-Phosphopantothenoyl-L-cysteine (R04391, EC 2.7.1.33). Catalysed by type I pantothenate kinase: B1745_06135.

The pathway described above: Pantothenate and CoA biosynthesis - Lactobacillus amylolyticus
KEGG pathway lamy00770
Class: Metabolism > Metabolism of cofactors and vitamins

Modules complete in this genome
Coenzyme A biosynthesis, pantothenate => CoA (M00120)
